Non-phosphorylated Entner-Doudoroff pathway in Tannerella forsythia 92A2

Genome GCF_000238215.1 (Bacteroidota); 3 of 11 orthologous groups present.

- Gnl, Gluconolactonase (COG3386; EC 3.1.1.17): BFO_RS03135 (WP_041591077.1, 309 aa)
  D-glucono-1,5-lactone + H2O = D-gluconate + H(+)
- GntF, Gluconate kinase (COG1070; EC 2.7.1.12): BFO_RS00995 (WP_041591012.1, 477 aa), BFO_RS11550 (WP_014225929.1, 498 aa)
  D-gluconate + ATP = 6-phospho-D-gluconate + ADP + H(+)
- Gad, Gluconate dehydratase (COG4948; EC 4.2.1.39): BFO_RS04430 (WP_014224430.1, 384 aa), BFO_RS08510 (WP_041590813.1, 356 aa)
  D-gluconate = 2-dehydro-3-deoxy-D-gluconate + H2O
Not found in this genome: Gdh (COG1063), Gld (COG2303), GntK (COG3265), CutA (COG1529), CutB (COG1319), CutC (COG2080), GckA (COG2379), GarK (COG1929)
